Organism: Christiangramia fulva. Proteins placed by automatic annotation (unreviewed entries).

Sub-pathway: thiamine diphosphate from thiamine phosphate
Step 1 of 1: thiamine-phosphate kinase (EC 2.7.4.16). Genes: thiL (C7S20_06715, A0A2R3Z3Y6)
  thiamine phosphate + ATP = thiamine diphosphate + ADP [RHEA:15913]

Pathway: thiamine diphosphate biosynthesis (cofactor biosynthesis) in Christiangramia fulva.
